Galactose metabolism in Fluviicola chungangensis

Class: Carbohydrate metabolism. Proteins placed by automatic annotation (unreviewed entries).

Member: UDP-glucose 4-epimerase (EC 5.1.3.2). Genes: galE (FO442_06640, A0A556MZV6)
  UDP-alpha-D-glucose = UDP-alpha-D-galactose [RHEA:22168]
